Glycogen biosynthesis in Frankia alni ACN14a

Class: Glycan biosynthesis. Proteins placed by automatic annotation (unreviewed entries).

Member: maltokinase (EC 2.7.1.175). Genes: FRAAL5901 (Q0RDE3)
  D-maltose + ATP = alpha-maltose 1-phosphate + ADP + H(+) [RHEA:31915]
Other members. Genes: glgB (FRAAL5902, Q0RDE2)
